A KEGG organism pathway
Organism: Pseudobdellovibrio exovorus (Prokaryotes > Bacteria > Bdellovibrionota > Pseudobdellovibrio)
Derived from the reference map by orthology, which does not show that the pathway is active here.
Only part of this genome's gene assignments is listed here.

[Reaction sequence 1]
1. L-Tyrosine <=> 3-(4-Hydroxyphenyl)pyruvate. L-Tyrosine + 2-Oxoglutarate <=> 3-(4-Hydroxyphenyl)pyruvate + L-Glutamate (R00734, EC 2.6.1.1, 2.6.1.9). Catalysed by aspartate aminotransferase: A11Q_2074; histidinol-phosphate aminotransferase: A11Q_835.
2. 3-(4-Hydroxyphenyl)pyruvate => Homogentisate. 3-(4-Hydroxyphenyl)pyruvate + Oxygen <=> Homogentisate + CO2 (R02521, EC 1.13.11.27). Catalysed by 4-hydroxyphenylpyruvate dioxygenase: A11Q_2251.
3. Homogentisate => 4-Maleylacetoacetate. Homogentisate + Oxygen <=> 4-Maleylacetoacetate (R02519, EC 1.13.11.5). Catalysed by homogentisate 1,2-dioxygenase: A11Q_2250.
4. 4-Maleylacetoacetate <=> 4-Fumarylacetoacetate (R03181, EC 5.2.1.2). Catalysed by maleylacetoacetate isomerase: A11Q_453.
5. 4-Fumarylacetoacetate => Acetoacetate + Fumarate. Acetoacetate + Fumarate <=> 4-Fumarylacetoacetate + H2O (R01364, EC 3.7.1.2). Catalysed by fumarylacetoacetate (FAA) hydrolase: A11Q_455.

[Further reactions]
  Succinate semialdehyde => Succinate. Succinate semialdehyde + NAD+ + H2O <=> Succinate + NADH + H+ (R00713, EC 1.2.1.16). Catalysed by succinate-semialdehyde dehydrogenase / glutarate-semialdehyde dehydrogenase: A11Q_1375.
  Succinate semialdehyde => Succinate. Succinate semialdehyde + NADP+ + H2O <=> Succinate + NADPH + H+ (R00714, EC 1.2.1.16, 1.2.1.79). Catalysed by succinate-semialdehyde dehydrogenase / glutarate-semialdehyde dehydrogenase: A11Q_1375.

The pathway described above: Tyrosine metabolism - Pseudobdellovibrio exovorus
KEGG pathway bex00350
Class: Metabolism > Amino acid metabolism
